A KEGG organism pathway
Organism: Dyella jiangningensis (Prokaryotes > Bacteria > other Gammaproteobacteria > Dyella)
Projected from a reference pathway through KEGG orthologs, so not all of it need apply to this organism.

## Reactions
di-trans,poly-cis-Undecaprenyl diphosphate => di-trans,poly-cis-Undecaprenyl phosphate. di-trans,poly-cis-Undecaprenyl diphosphate + H2O <=> di-trans,poly-cis-Undecaprenyl phosphate + Orthophosphate (R05627, EC 3.6.1.27). Catalysed by undecaprenyl-diphosphatase: CH75_20620; undecaprenyl-diphosphatase: CH75_11860.
UDP-N-acetyl-D-glucosamine + di-trans,poly-cis-Undecaprenyl phosphate => N-Acetyl-alpha-D-glucosaminyl-diphospho-ditrans,octacis-undecaprenol. UDP-N-acetyl-D-glucosamine + di-trans,poly-cis-Undecaprenyl phosphate <=> N-Acetyl-alpha-D-glucosaminyl-diphospho-ditrans,octacis-undecaprenol + UMP (R12859, EC 2.7.8.33). Catalysed by UDP-GlcNAc:undecaprenyl-phosphate/decaprenyl-phosphate GlcNAc-1-phosphate transferase: CH75_07835.

The pathway described above: Teichoic acid biosynthesis - Dyella jiangningensis
KEGG pathway dji00552
Class: Metabolism > Glycan biosynthesis and metabolism
